Two-component system - Citrobacter rodentium
KEGG pathway cro02020
Organism: Citrobacter rodentium (Prokaryotes > Bacteria > Enterobacteria > Citrobacter)
Derived from the reference map by orthology, which does not show that the pathway is active here.
Class: Environmental Information Processing > Signal transduction

Interactions and regulation (reference wiring, genes placed by orthology):
Key: -> activation, -| inhibition, => induced expression, =| repressed expression, --- binding, -+- dissociation, ..> indirect effect, -/- lost interaction, ... state change.
Orthophosphate is linked to phoR (relation type not given)
phoR -> phoB (phosphorylation)
phoB => phoA
Nitrate/Nitrite is linked to narX and narQ (relation type not given)
narX -> narL (phosphorylation)
narL =| frdA; frdB; frdC; frdD
narL => narZ/narG; narY/narH; narW/narJ; narV/narI; fdnG; fdnH; fdnI
narQ -> narP; narL (phosphorylation)
narP => fdnG; fdnH; fdnI
Magnesium cation is linked to phoQ (relation type not given)
phoQ -> phoP (phosphorylation)
phoP => ROD_50001 [pagC]
Polymyxin B is linked to phoQ (relation type not given)
Potassium cation is linked to envZ (relation type not given)
envZ -> ompR (phosphorylation)
ompR => ompC; ompF
D-Glucose 6-phosphate is linked to uhpC (relation type not given)
uhpC -> uhpB
uhpB -> uhpA (phosphorylation)
uhpA => uhpT
L-Fucose is linked to uhpB (relation type not given)
uhpA =| ler
rstB -> rstA (phosphorylation)
cpxA -> cpxR (phosphorylation)
cpxR => htrA; ROD_47911 [mzrA]
ROD_47911 [mzrA] -> envZ
creC -> creB (phosphorylation)
D-Glucose is linked to the complex of rcsC + rcsF (relation type not given)
the complex of rcsC + rcsF -> rcsD (phosphorylation)
rcsD -> the complex of rcsA + rcsB (phosphorylation)
sdiA -> uvrY
csrA => barA
barA -> uvrY (phosphorylation)
Fe3+ is linked to basS (relation type not given)
basS -> basR (phosphorylation)
baeS -> baeR (phosphorylation)
baeR => mdtD
baeR =| mdtA; mdtB; mdtC
L-Noradrenaline/L-Adrenaline -> qseC
qseC -> qseB (phosphorylation)
qseB => lafA; lafS/fliA; lafT/motA; flhD; flhC
Potassium cation -> kdpD
kdpD -> kdpE (phosphorylation)
kdpE => kdpA; kdpB; kdpC; kdpF
Ubiquinone/Menaquinone/2-Demethylmenaquinone -| arcB
arcB -> arcA (phosphorylation)
ROD_31491 [tctE] -> ROD_31481 [tctD] (phosphorylation)
ROD_31481 [tctD] => ROD_31451 [tctA]; ROD_31461 [tctB]; ROD_31471 [tctC]
glnD -> glnB
glnB -> glnL
glnL -> glnG (phosphorylation)
glnG => glnA
Zinc cation/Lead is linked to zraS (relation type not given)
zraS -> zraR (phosphorylation)
zraR => zraP
Nitrogen is linked to glnL (relation type not given)
L-Noradrenaline/L-Adrenaline is linked to qseC (relation type not given)
qseC -> ROD_24991 [glrK] (indirect effect)
ROD_24991 [glrK] -> the complex of ROD_24971 [glrR] + rpoN (phosphorylation)
the complex of cheA + air group (air, tsr, tar, trg, ROD_48461 [tsr], ROD_48071 [tar]) + cheW -> cheY; cheB; ROD_26761 [cheV] (phosphorylation)
cheB -| air group (demethylation)
cheR -> air group (methylation)
Citrate is linked to dpiB (relation type not given)
dpiB -> dpiA (phosphorylation)
dpiA => citC; citD; citE; citF; citX; citG; citT
Fumarate is linked to dcuS (relation type not given)
dcuS -> dcuR (phosphorylation)
dcuR => dcuB/ROD_42971 [dcuB]
Pyruvate -> ROD_22391 [btsS]
ROD_22391 [btsS] -> ROD_22381 [btsR] (phosphorylation)
ROD_22381 [btsR] => ROD_48371 [btsT]
Pyruvate -> ROD_27951 [pyrS]
ROD_27951 [pyrS] -> ROD_27961 [pyrR] (phosphorylation)
ROD_27961 [pyrR] => ROD_42601 [oxlT]
lfgM/flgM -| lafS/fliA

Genes:
phoR (ROD_04441): phosphate regulon two-component system, sensor kinase [K07636; EC 2.7.13.3]
phoB (ROD_04431): phosphate regulon two-component system, response regulator [K07657]
phoA (ROD_04271): alkaline phosphatase [K01077; EC 3.1.3.1]
pstS (ROD_40131): phosphate ABC transporter, substrate-binding protein [K02040]
phoQ (ROD_12181): two-component sensor kinase [K07637; EC 2.7.13.3]
phoP (ROD_12191): two-component response regulator [K07660]
ROD_50001: putative virulence-related outer membrane protein [K07804]
envZ (ROD_44201): two-component sensor kinase [K07638; EC 2.7.13.3]
ompR (ROD_44191): two-component response regulator [K07659]
ompC (ROD_23481): outer membrane protein C [K09475]
ompF (ROD_09981): outer membrane protein F [K09476]
cpxA (ROD_38391): two-component sensor kinase [K07640; EC 2.7.13.3]
cpxR (ROD_38381): two-component response regulator [K07662]
ROD_47911: putative exported protein [K25864]
rstB (ROD_14551): two-component sensor kinase [K07639; EC 2.7.13.3]
rstA (ROD_14561): two-component response regulator [K07661]
htrA (ROD_01651): protease Do precursor [K04771; EC 3.4.21.107]
creC (ROD_50861): two-component system sensor kinase [K07641; EC 2.7.13.3]
creB (ROD_50851): two-component response regulator [K07663]
baeS (ROD_22101): two-component sensor kinase [K07642; EC 2.7.13.3]
baeR (ROD_22111): two-component response regulator [K07664]
mdtA (ROD_22061): multidrug resistance protein [K07799]
mdtB (ROD_22071): multidrug resistance protein [K07788]
mdtC (ROD_22081): multidrug resistance protein [K07789]
mdtD (ROD_22091): putative multidrug resistance protein [K18326]
basS (ROD_34821): two-component sensor kinase [K07643; EC 2.7.13.3]
basR (ROD_34831): two-component response regulator [K07771]
qseC (ROD_35681): two-component system sensor kinase [K07645; EC 2.7.13.3]
qseB (ROD_35671): two-component system response regulator [K07666]
flhD (ROD_19451): transcriptional activator FlhD [K02403]
flhC (ROD_19441): flagellar transcriptional activator [K02402]
lafA (ROD_03211): lateral flagellar flagellin [K02406]
lafS (ROD_03271): lateral flagellar sigma factor 28 protein [K02405]
fliA (ROD_19771): flagellar-specific Sigma F (Sigma 28) factor [K02405]
lafT (ROD_03281): lateral flagellar motor protein A [K02556]
motA (ROD_19431): chemotaxis protein MotA (motility protein A) [K02556]
kdpD (ROD_07011): two-component sensor kinase [K07646; EC 2.7.13.3]
kdpE (ROD_07001): two-component response regulator [K07667]
kdpA (ROD_07041): potassium-transporting ATPase A chain [K01546]
kdpB (ROD_07031): potassium-transporting ATPase B chain [K01547; EC 7.2.2.6]
kdpC (ROD_07021): potassium-transporting ATPase C chain [K01548]
kdpF (ROD_07042): potassium ion accessory transporter subunit [K01545]
torY (ROD_47571): cytochrome C-type protein [K03532]
arcB (ROD_46101): aerobic respiration control protein (bifunctional two-component sensor kinase/response regulator) [K07648; EC 2.7.13.3]
arcA (ROD_50881): aerobic respiration control protein [K07773]
ROD_31491: putative two-component system sensor kinase [K07649; EC 2.7.13.3]
ROD_31481: transcriptional regulator [K07774]
ROD_31451: putative membrane protein [K07793]
ROD_31461: putative membrane protein [K07794]
ROD_31471: conserved hypothetical protein [K07795]
dnaA (ROD_40251): chromosomal replication initiator protein [K02313]
fepA (ROD_05931): ferrienterobactin TonB-dependent receptor (enterobactin outer-membrane receptor) [K19611]
dpiB (ROD_06341): two-component sensor kinase [K07700; EC 2.7.13.3]
dpiA (ROD_06351): two-component response regulator [K07702]
citC (ROD_06331): citrate (pro-3S)-lyase] ligase [K01910; EC 6.2.1.22]
citD (ROD_06321): citrate lyase acyl carrier protein (citrate lyase gamma chain) [K01646]
citE (ROD_06311): citrate lyase beta chain [K01644; EC 4.1.3.34]
citF (ROD_06301): citrate lyase alpha chain [K01643; EC 2.8.3.10]
citX (ROD_06291): apo-citrate lyase phosphoribosyl-dephospho-CoA transferase [K05964; EC 2.7.7.61]
citG (ROD_06281): 2-(5''-triphosphoribosyl)-3'-dephosphocoenzyme-A synthase [K05966; EC 2.4.2.52]
citT (ROD_06271): citrate carrier [K09477]
dcuS (ROD_34881): two-component sensor kinase [K07701; EC 2.7.13.3]
dcuR (ROD_34871): two-component response regulator [K07703]
dcuB (ROD_34861): anaerobic C4-dicarboxylate transporter [K07792]
ROD_42971: anaerobic C4 dicarboxylate membrane transport protein [K07792]
sfcA (ROD_15561): NAD-dependent malic enzyme [K00027; EC 1.1.1.38]
ROD_22391: two-component system sensor kinase [K27882; EC 2.7.13.3]
ROD_22381: two-component system response regulator [K27883]
ROD_48371: putative carbon starvation protein [K23676]
ROD_27951: two-component system sensor kinase [K27884; EC 2.7.13.3]
ROD_27961: two-component system response regulator [K27885]
ROD_42601: major facilitator superfamily protein [K08177]
narX (ROD_17841): nitrate/nitrite two-component sensor kinase [K07673; EC 2.7.13.3]
narL (ROD_17851): nitrate/nitrite two-component response regulator [K07684]
narQ (ROD_24171): nitrate/nitrite sensor kinase [K07674; EC 2.7.13.3]
narP (ROD_23241): nitrate/nitrite response regulator protein [K07685]
narZ (ROD_15691): respiratory nitrate reductase 2 alpha chain [K00370; EC 1.7.5.1, 1.7.99.-]
narG (ROD_17821): respiratory nitrate reductase 1 alpha chain [K00370; EC 1.7.5.1, 1.7.99.-]
narY (ROD_15701): respiratory nitrate reductase 2 beta chain [K00371; EC 1.7.5.1, 1.7.99.-]
narH (ROD_17811): respiratory nitrate reductase 1 beta chain [K00371; EC 1.7.5.1, 1.7.99.-]
narV (ROD_15721): respiratory nitrate reductase 2 gamma chain [K00374; EC 1.7.5.1, 1.7.99.-]
narI (ROD_17791): respiratory nitrate reductase 1 gamma chain [K00374; EC 1.7.5.1, 1.7.99.-]
narW (ROD_15711): respiratory nitrate reductase 2 delta chain [K00373]
narJ (ROD_17801): respiratory nitrate reductase 1 delta chain [K00373]
fdnG (ROD_15621): formate dehydrogenase, nitrate-inducible, major subunit [K08348; EC 1.17.5.3]
fdnH (ROD_15611): formate dehydrogenase, nitrate-inducible,iron-sulfur subunit [K08349]
fdnI (ROD_15601): formate dehydrogenase, nitrate-inducible,cytochrome b556(fdn) subunit [K08350]
frdA (ROD_32181): fumarate reductase flavoprotein subunit [K00244; EC 1.3.5.1]
frdB (ROD_32171): fumarate reductase iron-sulfur subunit [K00245; EC 1.3.5.1]
frdC (ROD_32161): fumarate reductase subunit C [K00246]
frdD (ROD_32151): fumarate reductase subunit D [K00247]
uhpC (ROD_04071): putative regulatory protein [K07783]
uhpC (ROD_40641): major facilitator superfamily protein [K07783]
uhpB (ROD_40631): two-component system sensor kinase [K07675; EC 2.7.13.3]
uhpA (ROD_40621): two-component system response regulator [K07686]
uhpT (ROD_40651): hexosephosphate transport protein [K07784]
uhpB (ROD_04081): two-component system sensor histidine kinase [K20263; EC 2.7.13.3]
uhpA (ROD_04091): two-component system response regulator protein [K20264]
ler (ROD_30151): Ler transcriptional regulator [K20552]
rcsF (ROD_02061): RcsF, phosphorelay glucose and zinc sensor [K06080]
rcsC (ROD_23521): two-component system response regulator [K07677; EC 2.7.13.3]
rcsD (ROD_23491): two-component system response regulator [K07676; EC 2.7.13.3]
rcsA (ROD_20311): colanic acid capsullar biosynthesis activation protein A [K07781]
rcsB (ROD_23501): regulator of capsule synthesis (two-component system response regulator) [K07687]
barA (ROD_30301): two-component sensor kinase/response regulator [K07678; EC 2.7.13.3]
uvrY (ROD_19691): response regulator [K07689]
sdiA (ROD_19711): regulatory protein [K07782]
csrA (ROD_31181): carbon storage regulator [K03563]
ROD_19341: putative fimbrial adhesin [K27078]
ROD_19371: putative fimbrial subunit [K27078]
ROD_19381: putative fimbrial subunit [K27078]
lpfB (ROD_18171): putative fimbrial chaperone protein [K07346]
ROD_19361: putative fimbrial chaperone protein [K07346]
fimC (ROD_29141): fimbrial chaperone protein FimC [K07346]
kfcE (ROD_41271): putative fimbrial chaperone protein [K07346]
ROD_p1191: putative fimbrial chaperone [K07346]
ROD_03651: putative fimbrial usher protein [K07347]
lpfC (ROD_18161): putative fimbrial usher protein [K07347]
ROD_19351: putative fimbrial usher protein [K07347]
ROD_22321: fimbrial usher protein [K07347]
ROD_27781: fimbrial usher protein [K07347]
fimD (ROD_29151): fimbrial usher protein FimD [K07347]
ROD_29381: putative fimbrial usher protein [K07347]
kfcD (ROD_41281): putative fimbrial usher protein [K07347]
ROD_p1181: fimbrial outer membrane usher protein [K07347]
ROD_p1301: fimbrial outer membrane usher protein [K07347]
flp1 (ROD_41381): putative tight adherence fimbrial subunit [K02651]
rcpC (ROD_41391): putative tight adherence protein RcpC [K02279]
rcpA (ROD_41401): putative tight adherence secretin RcpA [K02280]
tadZ (ROD_41411): putative tight adherence protein TadZ [K02282]
tadA (ROD_41421): putative tight adherence protein A [K02283; EC 7.4.2.8]
tadB (ROD_41431): putative tight adherence protein B [K12510]
tadC (ROD_41441): putative tight adherence protein C [K12511]
glnD (ROD_01701): [protein-PII] uridylyltransferase [K00990; EC 2.7.7.59]
glnB (ROD_24961): nitrogen regulatory protein p-II [K04751]
glnL (ROD_38921): nitrogen regulation protein NR(II) (two-component system sensor kinase) [K07708; EC 2.7.13.3]
glnG (ROD_38931): nitrogen regulation protein NR(I) (two-component system response regulator) [K07712]
glnA (ROD_38911): glutamine synthetase [K01915; EC 6.3.1.2]
zraS (ROD_37491): two-component system sensor kinase [K07709; EC 2.7.13.3]
zraR (ROD_37481): two-component system response regulator [K07713]
zraP (ROD_37501): zinc resistance-associated protein [K07803]
ROD_28981: putative thiolase [K00626; EC 2.3.1.9]
dctA (ROD_42791): C4-dicarboxylate transport protein [K11103]
rpoN (ROD_46181): RNA polymerase sigma-54 factor (sigma-N) [K03092]
ROD_24991: two-component system sensor kinase [K07711; EC 2.7.13.3]
ROD_24971: two-component system response regulator [K07715]
hyb0 (ROD_35451): hydrogenase-2 small chain [K06282; EC 1.12.99.6]
hybC (ROD_35421): hydrogenase-2 large subunit [K06281; EC 1.12.99.6]
cheR (ROD_19321): chemotaxis protein methyltransferase [K00575; EC 2.1.1.80]
tsr (ROD_32641): methyl-accepting chemotaxis protein [K05874]
tar (ROD_32921): putative methyl-accepting chemotaxis protein II [K05874]
ROD_48461: methyl-accepting chemotaxis protein [K05874]
tar (ROD_19331): methyl-accepting chemotaxis protein II (aspartate chemoreceptor protein) [K05875]
ROD_48071: methyl-accepting chemotaxis protein II [K05875]
trg (ROD_16161): methyl-accepting chemotaxis protein III (ribose an galactose chemoreceptor protein) [K05876]
air (ROD_48061): aerotaxis receptor protein [K03776]
cheW (ROD_19401): chemotaxis protein [K03408]
cheA (ROD_19411): chemotaxis protein CheA [K03407; EC 2.7.13.3]
cheY (ROD_19301): chemotaxis protein CheY [K03413]
cheB (ROD_19311): Chemotaxis response regulator protein-glutamate methylesterase [K03412; EC 3.1.1.61, 3.5.1.44]
ROD_26761: putative chemotaxis signal transduction protein [K03415]
yiaO (ROD_43491): 2,3-diketo-L-gulonate TRAP transporter,substrate-binding periplasmic protein [K11688]
yiaM (ROD_43501): 2,3-diketo-L-gulonate TRAP transporter, small permease protein [K11689]
yiaN (ROD_43511): 2,3-diketo-L-gulonate TRAP transporter, large permease protein [K11690]
gltL (ROD_06651): glutamate/aspartate ABC transporter, ATP-binding protein [K10004; EC 7.4.2.1]
gltK (ROD_06661): glutamate/aspartate ABC transporter, permease protein [K10002]
gltJ (ROD_06671): glutamate/aspartate ABC transporter, permease protein [K10003]
gltI (ROD_06681): glutamate/aspartate ABC transporter,substrate-binding protein [K10001]
crp (ROD_44521): cyclic AMP receptor protein (catabolite gene activator) [K10914]
glsA2 (ROD_15191): glutaminase 2 [K01425; EC 3.5.1.2]
ROD_03901: putative terminal oxidase subunit I [K00425; EC 7.1.1.7]
cydA (ROD_07271): cytochrome d ubiquinol oxidase subunit 1 [K00425; EC 7.1.1.7]
ROD_03911: putative terminal oxidase subunit II [K00426; EC 7.1.1.7]
cydB (ROD_07281): cytochrome d ubiquinol oxidase subunit 2 [K00426; EC 7.1.1.7]
ybgT (ROD_07282): putative exported protein [K00424; EC 7.1.1.7]
mchD (ROD_03721): putative microcin secretion protein [K12340]
tolC (ROD_35821): outer membrane protein TolC [K12340]
wza (ROD_21981): putative polysaccharide export protein [K01991]
wzb (ROD_21971): protein-tyrosine phosphatase [K25307; EC 3.1.3.48]
wzc (ROD_21961): tyrosine-protein kinase [K16692; EC 2.7.10.3]
rffE (ROD_39611): UDP-N-acetyl-D-glucosamine 2-epimerase [K01791; EC 5.1.3.14]
rffD (ROD_39601): UDP-N-acetyl-D-mannosamine dehydrogenase [K02472; EC 1.1.1.336]
ROD_07681: acyl-CoA thioester hydrolase [K01051; EC 3.1.1.11]
fecI (ROD_34391): RNA polymerase sigma factor [K23514]
lfgM (ROD_03031): lateral flagellar anti-sigma factor 28 protein [K02398]
flgM (ROD_11381): negative regulator of flagellin synthesis (anti-sigma factor) [K02398]
